Organism: Utricularia gibba
Source: MapMan bin assignment (PLAZA 5.0)

Genes assigned to this bin (1):
- unitig_26.g9734

MapMan bin: RNA processing > RNA modification > adenosine deamination > tRNA adenosine deaminase (TAD1)
Identifier: 16.5.1.1
Parent bin: RNA processing > RNA modification > adenosine deamination
